Type IVB secretion/DNA transfer system in Limnoraphis sp. WC205

Genome GCA_022184905.1 (Cyanobacteriota); 1 of 7 orthologous groups present.

- DotG, Type IVB secretion/DNA transfer system protein DotG/IcmE, contains pentapeptide repeats (COG1357): KA714_00065 (MCG5056452.1, 473 aa), KA714_00315 (MCG5056493.1, 351 aa), KA714_01015 (MCG5056620.1, 298 aa), KA714_02340 (MCG5056869.1, 162 aa), KA714_02440 (MCG5056888.1, 200 aa), KA714_03125 (MCG5057013.1, 199 aa), KA714_03260 (MCG5057036.1, 546 aa), KA714_03415 (MCG5057064.1, 156 aa), KA714_03940 (MCG5057161.1, 218 aa), KA714_04100 (MCG5057192.1, 167 aa), KA714_05300 (MCG5057418.1, 251 aa), KA714_05900 (MCG5057536.1, 457 aa), KA714_06645 (MCG5057679.1, 277 aa), KA714_06650 (MCG5057680.1, 338 aa), KA714_06775 (MCG5057704.1, 301 aa), KA714_06795 (MCG5057708.1, 820 aa), KA714_06930 (MCG5057735.1, 712 aa), KA714_07905 (MCG5057922.1, 160 aa), KA714_08500 (MCG5058024.1, 285 aa), KA714_08845 (MCG5058090.1, 510 aa), KA714_09040 (MCG5058129.1, 338 aa), KA714_09050 (MCG5058130.1, 174 aa), KA714_09210 (MCG5058160.1, 160 aa), KA714_09370 (MCG5058191.1, 227 aa), KA714_09510 (MCG5058217.1, 163 aa), KA714_09710 (MCG5058256.1, 271 aa), KA714_10530 (MCG5058412.1, 450 aa), KA714_13625 (MCG5058991.1, 222 aa), KA714_13840 (MCG5059026.1, 329 aa), KA714_16360 (MCG5059504.1, 268 aa), KA714_16475 (MCG5059525.1, 459 aa), KA714_16570 (MCG5059544.1, 727 aa), KA714_18750 (MCG5059964.1, 435 aa), KA714_19180 (MCG5060036.1, 276 aa), KA714_20235 (MCG5060233.1, 326 aa), KA714_21010 (MCG5060386.1, 176 aa), KA714_21270 (MCG5060434.1, 517 aa), KA714_21275 (MCG5060435.1, 521 aa), KA714_22795 (MCG5060725.1, 942 aa), KA714_22895 (MCG5060743.1, 273 aa), KA714_23125 (MCG5060788.1, 467 aa), KA714_24305 (MCG5061010.1, 214 aa), KA714_24835 (MCG5061108.1, 64 aa), KA714_25265 (MCG5061186.1, 622 aa), KA714_25765 (MCG5061279.1, 255 aa), KA714_27255 (MCG5061558.1, 173 aa), KA714_27730 (MCG5061652.1, 175 aa), KA714_27825 (MCG5061670.1, 331 aa), KA714_27970 (MCG5061697.1, 192 aa), KA714_28345 (MCG5061770.1, 760 aa), KA714_29640 (MCG5062015.1, 1074 aa), KA714_29690 (MCG5062024.1, 741 aa), KA714_30060 (MCG5062095.1, 613 aa), KA714_30145 (MCG5062111.1, 253 aa), KA714_30215 (MCG5062125.1, 657 aa)
Not found in this genome: DotC (COG6034), DotD (COG6035), DotE (COG6036), DotF (COG6037), DotH (COG6038), DotN (COG6039)
